Organism: Candidozyma duobushaemuli. Proteins placed by automatic annotation (unreviewed entries).

Sub-pathway: 2-hydroxy-3-oxobutyl phosphate from D-ribulose 5-phosphate
Step 1 of 1: 3,4-dihydroxy-2-butanone-4-phosphate synthase (EC 4.1.99.12). Genes: CXQ87_004614 (A0A2V1AHF9)
  D-ribulose 5-phosphate = (2S)-2-hydroxy-3-oxobutyl phosphate + formate + H(+) [RHEA:18457]

Sub-pathway: riboflavin from 2-hydroxy-3-oxobutyl phosphate and 5-amino-6-(D-ribitylamino)uracil
Step 1 of 2: 6,7-dimethyl-8-ribityllumazine synthase (EC 2.5.1.78). Genes: CXQ87_001202 (A0A2V1AKN2)
  (2S)-2-hydroxy-3-oxobutyl phosphate + 5-amino-6-(D-ribitylamino)uracil = 6,7-dimethyl-8-(1-D-ribityl)lumazine + phosphate + 2 H2O + H(+) [RHEA:26152]

Pathway: riboflavin biosynthesis (cofactor biosynthesis) in Candidozyma duobushaemuli.
